L-histidine degradation into L-glutamate in Xanthomarina spongicola

Class: Amino-acid degradation. Proteins placed by automatic annotation (unreviewed entries).

Sub-pathway: N-formimidoyl-L-glutamate from L-histidine
Step 1 of 3: histidine ammonia-lyase (EC 4.3.1.3). Genes: LX78_02863 (A0A316DHY4)
  L-histidine = trans-urocanate + NH4(+) [RHEA:21232]
Step 2 of 3: urocanate hydratase (EC 4.2.1.49). Genes: LX78_02648 (A0A316DIN6)
  4-imidazolone-5-propanoate = trans-urocanate + H2O [RHEA:13101]
Step 3 of 3: imidazolonepropionase (EC 3.5.2.7). Genes: hutI (LX78_01110, A0A316EA44)
  4-imidazolone-5-propanoate + H2O = N-formimidoyl-L-glutamate [RHEA:23660]
